Organism: Thalassarche chlororhynchos. Proteins placed by automatic annotation (unreviewed entries).

Other members. Genes: Pcyt2 (THACHL_R10129, A0A7L3JG62)

Pathway: phosphatidylethanolamine biosynthesis (phospholipid metabolism) in Thalassarche chlororhynchos.
